Clusters of the STRING functional association network
Organism: Zea mays

mRNA splicing: RNC1, CFM3, CRS2-2, WTF1, CAF2, CRS1, CRS2
Eukaryotic translation initiation factor 4F complex, and PABC (PABP) domain: Tif-4A3, AY103944, LOC103646262, LOC100502035, A0A1D6EXV2, LOC103627096, A0A1D6HE28, LOC103633283, LOC103641822, LOC103641899, Pco074340a, B4FYS0_MAIZE, B4G0T4_MAIZE, Csu1007(eif4F), C0PAV8_MAIZE, EIF-4A, Umc1280, K7VF25_MAIZE, K7WAC5_MAIZE, Eif6, Eif7, EIF5, IF4A_MAIZE
Eukaryotic translation initiation factor 4F complex, and PABC (PABP) domain: Tif-4A3, AY103944, LOC103646262, LOC100502035, A0A1D6EXV2, LOC103627096, A0A1D6HE28, LOC103633283, LOC103641899, B4G0T4_MAIZE, Csu1007(eif4F), C0PAV8_MAIZE, EIF-4A, K7VF25_MAIZE, K7WAC5_MAIZE, Eif6, EIF5
Mixed, incl. NPR1 interacting, and Pentatricopeptide repeat-containing protein PPR5-like: KWL1, A0A1D6MRL5, A0A1D6NL00, C0P7B8_MAIZE, ppr2
Mixed, incl. Pentatricopeptide repeat-containing protein EMB1417-like, and Plastid rRNA transcription: A0A1D6GBB1, A0A1D6GN00, A0A1D6H074, A0A1D6IQ10, A0A1D6KKX5, LOC100275894, Cl9751_1a, B4FS20_MAIZE, K7V740_MAIZE, K7VEK4_MAIZE
Pentatricopeptide repeat-containing protein EMB1417-like, and Plastid translation: A0A1D6GBB1, A0A1D6H074, A0A1D6KKX5, LOC100275894, K7VEK4_MAIZE
Eukaryotic translation initiation factor 4F complex, and PABC (PABP) domain: Tif-4A3, LOC103646262, LOC103633283, LOC103641899, Csu1007(eif4F), EIF-4A, K7VF25_MAIZE, K7WAC5_MAIZE, Eif6, EIF5
Eukaryotic initiation factor eIF2 binding, and Eukaryotic translation initiation factor 4F complex: LOC103641899, EIF-4A, K7VF25_MAIZE, Eif6, EIF5
Mostly uncharacterized, incl. Serine/threonine phosphatases, family 2C, catalytic domain, and Mitochondrial carrier UCP-like: A0A1D6DU84, A0A1D6F3T4, A0A1D6G7A5, A0A1D6GCS3, A0A1D6H6Z9, A0A1D6HGI0, A0A1D6HY76, LOC103639469, A0A1D6L303, A0A1D6LD10, A0A1D6LTE3, A0A1D6NRQ9, Ial1, B6SX90_MAIZE, Pco122820, PRIN2, C0HIR4_MAIZE, Umc1504, C4J3M8_MAIZE, E5LP97_MAIZE, Emp5, emp16, DEK1, Umc2618
Mostly uncharacterized, incl. Mitochondrial carrier UCP-like, and Superoxide-generating NADPH oxidase activity: A0A1D6DU84, A0A1D6G7A5, A0A1D6GCS3, LOC103639469, A0A1D6L303, A0A1D6LD10, A0A1D6LTE3, Ial1, B6SX90_MAIZE, Pco122820, PRIN2, C0HIR4_MAIZE, Umc1504, C4J3M8_MAIZE, E5LP97_MAIZE, emp16, DEK1, Umc2618
Mixed, incl. Mitochondrial carrier UCP-like, and Superoxide-generating NADPH oxidase activity: A0A1D6DU84, A0A1D6GCS3, LOC103639469, A0A1D6LD10, A0A1D6LTE3, B6SX90_MAIZE, Pco122820, PRIN2, E5LP97_MAIZE, Umc2618
Mixed, incl. Pentatricopeptide repeat-containing protein DG1/EMB2279-like, and Mitochondria-nucleus signaling pathway: A0A1D6GCS3, LOC103639469, A0A1D6LD10, A0A1D6LTE3, PRIN2
Mixed, incl. Mitochondrial carrier UCP-like, and Superoxide-generating NADPH oxidase activity: A0A1D6DU84, B6SX90_MAIZE, Pco122820, E5LP97_MAIZE, Umc2618
Mixed, incl. Probable calcium-binding protein CML48/49/50, and Calcium-dependent cysteine-type endopeptidase activity: A0A1D6L303, C0HIR4_MAIZE, C4J3M8_MAIZE, emp16, DEK1
Meristem structural organization, and E+ motif: A0A1D6F3T4, A0A1D6H6Z9, A0A1D6HY76, A0A1D6NRQ9, Emp5
Mixed, incl. EamA domain, and Pollen allergen Ole e 1 family: LOC100276555, A0A1D6EBK0, A0A1D6EBK5, A0A1D6FL04, A0A1D6FSL7, Pco068737, A0A1D6H5Q1, A0A1D6HAM0, TIDP3125, LOC103627796, LOC103627819, A0A1D6HQ78, A0A1D6IUE9, LOC100194323, LOC103637618, A0A1D6KS78, A0A1D6KWQ5, A0A1D6L6E9, LOC103629949, LOC100285026, A0A1D6MKY8, A0A1D6PFC5, A0A1D6Q635, A0A1D6QF21, Pco138410b, IDP496, B4FMD1_MAIZE, Pco144716(489), LIM12, B8A206_MAIZE, C0HH44_MAIZE, K7TX85_MAIZE, Pco104634, K7UAP9_MAIZE, K7V8A0_MAIZE, K7VFP2_MAIZE
Mixed, incl. Pollen allergen Ole e 1 family, and Pentatricopeptide repeat-containing protein At1g15510-like: LOC100276555, A0A1D6H5Q1, A0A1D6HAM0, TIDP3125, LOC103627796, A0A1D6IUE9, LOC103637618, A0A1D6KS78, A0A1D6KWQ5, A0A1D6MKY8, A0A1D6QF21, Pco138410b, IDP496, B4FMD1_MAIZE, Pco144716(489), LIM12, K7TX85_MAIZE, Pco104634, K7V8A0_MAIZE
Mixed, incl. Pollen allergen Ole e 1 family, and glycerol-3-phosphate dehydrogenase [NAD+] activity: LOC103637618, A0A1D6KWQ5, A0A1D6MKY8, A0A1D6QF21, Pco138410b, IDP496, Pco144716(489), LIM12, Pco104634, K7V8A0_MAIZE
Mixed, incl. Pollen allergen Ole e 1 family, and glycerol-3-phosphate dehydrogenase [NAD+] activity: LOC103637618, A0A1D6KWQ5, Pco138410b, Pco104634, K7V8A0_MAIZE
Mixed, incl. Pentatricopeptide repeat-containing protein At1g15510-like, and E+ motif: LOC100276555, A0A1D6HAM0, TIDP3125, A0A1D6IUE9, A0A1D6KS78
Initiation factor 4G, and poly(U) RNA binding: Tif-4A3, LOC103646262, LOC103633283, Csu1007(eif4F), K7WAC5_MAIZE
Mixed, incl. WAT1-related protein, and E+ motif: A0A1D6EBK0, A0A1D6EBK5, A0A1D6FL04, A0A1D6FSL7, LOC100194323, A0A1D6L6E9, LOC100285026, A0A1D6Q635, B8A206_MAIZE, C0HH44_MAIZE, K7UAP9_MAIZE, K7VFP2_MAIZE
WAT1-related protein, and E+ motif: A0A1D6EBK0, A0A1D6FSL7, LOC100194323, A0A1D6L6E9, B8A206_MAIZE, C0HH44_MAIZE, K7VFP2_MAIZE
Nonaspanin (TM9SF), and Group II intron splicing: LOC100283480, A0A1D6E7S4, LOC100192672, A0A1D6EIZ2, LOC100279021, A0A1D6GG30, A0A1D6HAC4, A0A1D6HBB4, LOC103627548, LOC100285157, A0A1D6IU68, A0A1D6IZ87, A0A1D6J0D7, LOC103642614, LOC100284135, LOC103631168, A0A1D6JP88, LOC103631821, A0A1D6JY25, LOC103504716, A0A1D6KKB0, Pco101498, A0A1D6L1Y4, A0A1D6LCZ6, A0A1D6LP10, A0A1D6LQG9, A0A1D6LSQ5, A0A1D6LW04, A0A1D6MQH9, A0A1D6MWT1, A0A1D6NRP6, A0A1D6P243, LOC103638756, B4FS31_MAIZE, B4G1C4_MAIZE, B6T1Z7_MAIZE, Si707083e04c, Cl20008_1, B6TPR0_MAIZE, B7ZYP1_MAIZE, C0HHS2_MAIZE, C0P413_MAIZE, C0P6V5_MAIZE, AAMT3, K7U6P0_MAIZE, Pco123181a, K7UXR7_MAIZE
Mixed, incl. Nonaspanin (TM9SF), and Mitochondrial mRNA processing: LOC100283480, A0A1D6E7S4, LOC100192672, LOC100279021, A0A1D6GG30, A0A1D6HAC4, A0A1D6HBB4, LOC103627548, LOC100285157, A0A1D6IU68, A0A1D6IZ87, LOC103642614, LOC103631168, A0A1D6JP88, LOC103631821, A0A1D6JY25, LOC103504716, A0A1D6KKB0, Pco101498, A0A1D6LCZ6, A0A1D6LQG9, A0A1D6LSQ5, A0A1D6MQH9, A0A1D6MWT1, A0A1D6NRP6, A0A1D6P243, LOC103638756, B4FS31_MAIZE, B6T1Z7_MAIZE, Si707083e04c, Cl20008_1, B7ZYP1_MAIZE, C0HHS2_MAIZE, C0P413_MAIZE, C0P6V5_MAIZE, K7U6P0_MAIZE, Pco123181a, K7UXR7_MAIZE
Mixed, incl. Mitochondrial mRNA processing, and Group II intron splicing: LOC100283480, A0A1D6E7S4, LOC100192672, A0A1D6GG30, A0A1D6HAC4, LOC103627548, A0A1D6IZ87, LOC103642614, A0A1D6JP88, LOC103631821, A0A1D6JY25, A0A1D6KKB0, Pco101498, A0A1D6LQG9, A0A1D6MWT1, LOC103638756, B4FS31_MAIZE, Cl20008_1, C0P413_MAIZE, K7U6P0_MAIZE, Pco123181a, K7UXR7_MAIZE
Mitochondrial mRNA processing, and Group II intron splicing: LOC100283480, A0A1D6E7S4, A0A1D6GG30, LOC103627548, A0A1D6IZ87, A0A1D6JP88, LOC103631821, A0A1D6JY25, A0A1D6KKB0, A0A1D6LQG9, A0A1D6MWT1, LOC103638756, B4FS31_MAIZE, K7U6P0_MAIZE, K7UXR7_MAIZE
Mixed, incl. Intron homing, and mTERF: A0A1D6GG30, LOC103627548, A0A1D6JP88, LOC103631821, A0A1D6JY25, A0A1D6LQG9, A0A1D6MWT1, LOC103638756, B4FS31_MAIZE, K7U6P0_MAIZE
Intron homing, and mTERF: LOC103627548, A0A1D6JP88, A0A1D6MWT1, LOC103638756, B4FS31_MAIZE
Nonaspanin (TM9SF): LOC100279021, A0A1D6HBB4, LOC100285157, LOC103631168, LOC103504716, A0A1D6LCZ6, A0A1D6LSQ5, A0A1D6MQH9, A0A1D6NRP6, A0A1D6P243, B6T1Z7_MAIZE, Si707083e04c, C0HHS2_MAIZE, C0P6V5_MAIZE
Nonaspanin (TM9SF): A0A1D6HBB4, A0A1D6LCZ6, A0A1D6MQH9, A0A1D6P243, C0P6V5_MAIZE
Nonaspanin (TM9SF): LOC100279021, LOC103631168, LOC103504716, Si707083e04c, C0HHS2_MAIZE
Mixed, incl. S-adenosyl-L-methionine:benzoic acid carboxyl methyl transferase activity, and Neurotransmitter clearance: A0A1D6EIZ2, A0A1D6J0D7, LOC100284135, B4G1C4_MAIZE, AAMT3
Mostly uncharacterized, incl. Protein BREVIS RADIX-like, and Bromo adjacent homology domain: A0A1D6E0P9, LOC103646589, A0A1D6EFN4, LOC103647190, A0A1D6EW17, A0A1D6F709, LOC103636032, A0A1D6G6D6, A0A1D6GVG1, A0A1D6H0D1, LOC100381946, A0A1D6HH65, A0A1D6HKS6, A0A1D6HS15, A0A1D6HWC0, A0A1D6HXQ9, A0A1D6HZE2, A0A1D6ID94, EMB2748, LOC103641579, A0A1D6JDH7, A0A1D6JNS7, A0A1D6JRL1, A0A1D6JW23, A0A1D6K9A0, A0A1D6KWM8, A0A1D6KXK4, LOC103643900, A0A1D6LC46, LOC103629856, LOC103651534, A0A1D6NZ62, BE518809, A0A1D6P658, A0A1D6P665, A0A1D6P994, A0A1D6QDR6, A0A1D6QPZ2, LOC103654960, A0A1X7YFD7, A0A1X7YIP0, rif1, COL14, B4FKZ1_MAIZE, B4FND2_MAIZE, B4FT44_MAIZE, B6U2H1_MAIZE, MTRF1, C0HE65_MAIZE, C0HG48_MAIZE, PP2C19, K7TLL1_MAIZE, Pco111589, K7U5G4_MAIZE, K7UTS3_MAIZE, K7V412_MAIZE, K7VZI5_MAIZE, ZMET5
Mixed, incl. Protein BREVIS RADIX-like, and Bromo adjacent homology domain: A0A1D6E0P9, LOC103646589, A0A1D6EFN4, LOC103647190, A0A1D6EW17, LOC103636032, A0A1D6G6D6, A0A1D6GVG1, A0A1D6H0D1, A0A1D6HH65, A0A1D6HWC0, A0A1D6HXQ9, A0A1D6HZE2, A0A1D6ID94, LOC103641579, A0A1D6JDH7, A0A1D6JNS7, A0A1D6JW23, A0A1D6K9A0, A0A1D6KXK4, A0A1D6LC46, LOC103651534, A0A1D6NZ62, A0A1D6P658, A0A1D6P665, A0A1D6P994, A0A1D6QDR6, LOC103654960, A0A1X7YIP0, rif1, COL14, B4FT44_MAIZE, MTRF1, C0HE65_MAIZE, PP2C19, K7TLL1_MAIZE, Pco111589, K7U5G4_MAIZE, K7V412_MAIZE, ZMET5
Mixed, incl. Protein BREVIS RADIX-like, and Bromo adjacent homology domain: A0A1D6E0P9, LOC103647190, LOC103636032, A0A1D6G6D6, A0A1D6GVG1, A0A1D6H0D1, A0A1D6HH65, A0A1D6HWC0, A0A1D6HZE2, A0A1D6ID94, A0A1D6JDH7, A0A1D6JNS7, A0A1D6JW23, A0A1D6K9A0, A0A1D6KXK4, A0A1D6LC46, LOC103651534, A0A1D6NZ62, A0A1D6P658, A0A1D6P665, A0A1D6P994, A0A1D6QDR6, LOC103654960, rif1, COL14, B4FT44_MAIZE, MTRF1, C0HE65_MAIZE, PP2C19, K7TLL1_MAIZE, K7U5G4_MAIZE, K7V412_MAIZE, ZMET5
Mixed, incl. Bromo adjacent homology domain, and Protein BLISTER: LOC103636032, A0A1D6G6D6, A0A1D6GVG1, A0A1D6H0D1, A0A1D6HZE2, A0A1D6ID94, A0A1D6JNS7, A0A1D6K9A0, A0A1D6KXK4, LOC103651534, A0A1D6NZ62, A0A1D6P658, A0A1D6P665, A0A1D6P994, rif1, COL14, B4FT44_MAIZE, MTRF1, C0HE65_MAIZE, K7TLL1_MAIZE, ZMET5
Mixed, incl. Domain in the N-terminus of transcription elongation factor S-II (and elsewhere), and Protein BLISTER: LOC103636032, A0A1D6G6D6, A0A1D6GVG1, A0A1D6HZE2, A0A1D6ID94, A0A1D6JNS7, A0A1D6K9A0, A0A1D6P658, A0A1D6P665, rif1, ZMET5
Mixed, incl. Domain in the N-terminus of transcription elongation factor S-II (and elsewhere), and Protein BLISTER: A0A1D6G6D6, A0A1D6K9A0, A0A1D6P658, A0A1D6P665, rif1, ZMET5
inositol-1,4,5-trisphosphate 5-phosphatase activity, and B-Box-type zinc finger: A0A1D6KXK4, A0A1D6NZ62, A0A1D6P994, COL14, MTRF1
